D-glucarate degradation in Cryobacterium serini

Class: Carbohydrate acid metabolism. Proteins placed by automatic annotation (unreviewed entries).

Sub-pathway: 2,5-dioxopentanoate from D-glucarate
Step 2 of 2: 5-dehydro-4-deoxyglucarate dehydratase (EC 4.2.1.41). Genes: E3T51_10010 (A0A4V6QIW2)
  5-dehydro-4-deoxy-D-glucarate + H(+) = 2,5-dioxopentanoate + CO2 + H2O [RHEA:24608]
